One subsystem of EMBL GEMs Kocuria kristinae NBRC 15354, a genome-scale metabolic model of Kocuria kristinae NBRC 15354: 12 reactions and 13 genes.
The model file names no subsystems; reactions are grouped by the subsystem or pathway that their identifiers have in BiGG, VMH, KEGG or MetaCyc, so a group may be only a fragment of its pathway.

1. Aspartate kinase, EC 2.7.2.4
   L-Aspartate + ATP <-> 4-Phospho-L-aspartate + ADP  (cytosol)
   Genes: WP_058730580.1

2. Aspartate-semialdehyde dehydrogenase, EC 1.2.1.11
   L-Aspartate 4-semialdehyde + NADP+ + Phosphate <-> 4-Phospho-L-aspartate + H+ + NADPH  (cytosol)
   Genes: WP_061225611.1

3. Homoserine dehydrogenase (NADPH), EC 1.1.1.3
   L-Homoserine + NADP+ <-> L-Aspartate 4-semialdehyde + H+ + NADPH  (cytosol)
   Genes: I6G21_RS00130

4. Dihydrodipicolinate synthase
   L-Aspartate 4-semialdehyde + Pyruvate -> 2,3-Dihydrodipicolinate + H+ + 2 H2O  (cytosol)
   Genes: WP_058731837.1

5. Dihydrodipicolinate reductase (NADPH), EC 1.3.1.26
   2,3-Dihydrodipicolinate + H+ + NADPH -> NADP+ + 2,3,4,5-Tetrahydrodipicolinate  (cytosol)
   Genes: WP_061225237.1

6. Tetrahydrodipicolinate succinylase, EC 2.3.1.117
   H2O + Succinyl-CoA + 2,3,4,5-Tetrahydrodipicolinate -> CoA + N-Succinyl-2-L-amino-6-oxoheptanedioate  (cytosol)
   Genes: dapD

7. Succinyldiaminopimelate transaminase, EC 2.6.1.17
   2-Oxoglutarate + N-Succinyl-LL-2,6-diaminoheptanedioate <-> L-Glutamate + N-Succinyl-2-L-amino-6-oxoheptanedioate  (cytosol)
   Genes: dapC or WP_081046290.1

8. Homoserine kinase, EC 2.7.1.39
   ATP + L-Homoserine -> ADP + H+ + O-Phospho-L-homoserine  (cytosol)
   Genes: WP_081101427.1

9. Threonine synthase, EC 4.2.3.1
   H2O + O-Phospho-L-homoserine -> Phosphate + L-Threonine  (cytosol)
   Genes: thrC

10. Succinyl-diaminopimelate desuccinylase, EC 3.5.1.18
   H2O + N-Succinyl-LL-2,6-diaminoheptanedioate -> LL-2,6-Diaminoheptanedioate + Succinate  (cytosol)
   Genes: dapE

11. Diaminopimelate epimerase, EC 5.1.1.7
   LL-2,6-Diaminoheptanedioate <-> Meso-2,6-Diaminoheptanedioate  (cytosol)
   Genes: WP_061225231.1

12. Diaminopimelate decarboxylase, EC 4.1.1.20
   Meso-2,6-Diaminoheptanedioate + H+ -> CO2 + L-Lysine  (cytosol)
   Genes: WP_081101428.1

Subsystem: Threonine and Lysine Metabolism